Organism: Ovis aries

Receptors in cell-cell communication lists:
1. ENSOARG00020021524: listed by ConnectomeDB2025; inferred from the human pair; PMID 22915648
2. IL7R: listed by ConnectomeDB2025; inferred from the human pair; PMID 11418668

Ligand: ENSOARG00020020827